# Sphingolipid metabolism - Bacteroides faecium
KEGG pathway bfc00600
Organism: Bacteroides faecium (Prokaryotes > Bacteria > Bacteroidota > Bacteroides)
Genes are placed on KEGG's reference pathway by orthology. The organism may not use every step.
Class: Metabolism > Lipid metabolism

Reactions
  Digalactosylceramide => Galactosylceramide. Digalactosylceramide + H2O <=> Galactosylceramide + D-Galactose (R04019, EC 3.2.1.22). Catalysed by alpha-galactosidase: BacF7301_06470, BacF7301_03215.
  Glucosylceramide => N-Acylsphingosine. Glucosylceramide + H2O <=> D-Glucose + N-Acylsphingosine (R01498, EC 3.2.1.45). Catalysed by glucosylceramidase: BacF7301_24770.
  Lactosylceramide => Glucosylceramide. Lactosylceramide + H2O <=> Glucosylceramide + D-Galactose (R03355, EC 3.2.1.23). Catalysed by beta-galactosidase: BacF7301_03650, BacF7301_04700, BacF7301_06075, BacF7301_07965, BacF7301_09950, BacF7301_10950, BacF7301_12410, BacF7301_13675, BacF7301_17710, BacF7301_17810, BacF7301_18800, BacF7301_22820, BacF7301_23130, BacF7301_14560.
  Gangliotriaosylceramide-II3 sulfate => Lactosylceramide sulfate. Gangliotriaosylceramide-II3 sulfate + H2O <=> Lactosylceramide sulfate + N-Acetyl-D-galactosamine (R12963, EC 3.2.1.52). Catalysed by hexosaminidase: BacF7301_02575, BacF7301_04030, BacF7301_04985, BacF7301_08595, BacF7301_11455, BacF7301_16465, BacF7301_16470, BacF7301_20695, BacF7301_23135, BacF7301_05895.
  GM4 => Galactosylceramide. Galactosylceramide + N-Acetylneuraminate <=> GM4 + H2O (R04018, EC 3.2.1.18). Catalysed by sialidase-1: BacF7301_16440, BacF7301_22360.
  Globoside => alpha-D-Galactosyl-(1->4)-beta-D-galactosyl-(1->4)-beta-D-glucosyl-(1<->1)-ceramide. alpha-D-Galactosyl-(1->4)-beta-D-galactosyl-(1->4)-beta-D-glucosyl-(1<->1)-ceramide + N-Acetyl-D-galactosamine <=> Globoside + H2O (R04184, EC 3.2.1.52). Catalysed by hexosaminidase: BacF7301_02575, BacF7301_04030, BacF7301_04985, BacF7301_08595, BacF7301_11455, BacF7301_16465, BacF7301_16470, BacF7301_20695, BacF7301_23135, BacF7301_05895.
  alpha-D-Galactosyl-(1->4)-beta-D-galactosyl-(1->4)-beta-D-glucosyl-(1<->1)-ceramide => Lactosylceramide. alpha-D-Galactosyl-(1->4)-beta-D-galactosyl-(1->4)-beta-D-glucosyl-(1<->1)-ceramide + H2O <=> D-Galactose + Lactosylceramide (R03618, EC 3.2.1.22). Catalysed by alpha-galactosidase: BacF7301_06470, BacF7301_03215.
  N-Acetyl-D-galactosaminyl-(N-acetylneuraminyl)-D-galactosyl-D-glucosylceramide => GM3. N-Acetyl-D-galactosaminyl-(N-acetylneuraminyl)-D-galactosyl-D-glucosylceramide + H2O <=> GM3 + N-Acetyl-D-galactosamine (R04586, EC 3.2.1.52). Catalysed by hexosaminidase: BacF7301_02575, BacF7301_04030, BacF7301_04985, BacF7301_08595, BacF7301_11455, BacF7301_16465, BacF7301_16470, BacF7301_20695, BacF7301_23135, BacF7301_05895.
  GM3 => Lactosylceramide. Lactosylceramide + N-Acetylneuraminate <=> GM3 + H2O (R03491, EC 3.2.1.18). Catalysed by sialidase-1: BacF7301_16440, BacF7301_22360.
  GA2 => Lactosylceramide. GA2 + H2O <=> Lactosylceramide + N-Acetyl-D-galactosamine (R03492, EC 3.2.1.52). Catalysed by hexosaminidase: BacF7301_02575, BacF7301_04030, BacF7301_04985, BacF7301_08595, BacF7301_11455, BacF7301_16465, BacF7301_16470, BacF7301_20695, BacF7301_23135, BacF7301_05895.
  D-Glucosylsphingosine => Sphingosine. D-Glucosylsphingosine + H2O <=> D-Glucose + Sphingosine (R13178, EC 3.2.1.45). Catalysed by glucosylceramidase: BacF7301_24770.
